A KEGG organism pathway
Organism: Salipiger abyssi (Prokaryotes > Bacteria > Alphaproteobacteria > Salipiger)
The steps and any description are KEGG's general ones. This genome's genes are matched to them by orthology.

Reactions
UDP-glucose <=> UDP-glucuronate. UDP-glucose + H2O + 2 NAD+ <=> UDP-glucuronate + 2 NADH + 2 H+ (R00286, EC 1.1.1.22). Catalysed by UDPglucose 6-dehydrogenase: Ga0080574_TMP4912.
Xylitol <=> D-Xylulose. Xylitol + NAD+ <=> D-Xylulose + NADH + H+ (R01896, EC 1.1.1.9). Catalysed by D-xylulose reductase: Ga0080574_TMP197, Ga0080574_TMP496.
D-Xylulose <=> D-Xylulose 5-phosphate. ATP + D-Xylulose <=> ADP + D-Xylulose 5-phosphate (R01639, EC 2.7.1.17). Catalysed by xylulokinase: Ga0080574_TMP196.
D-Glucose 1-phosphate => UDP-glucose. UTP + D-Glucose 1-phosphate <=> Diphosphate + UDP-glucose (R00289, EC 2.7.7.9). Catalysed by UTP--glucose-1-phosphate uridylyltransferase: Ga0080574_TMP2462, Ga0080574_TMP4351.
D-Xylonate <=> 2-Dehydro-3-deoxy-D-xylonate. D-Xylonate <=> 2-Dehydro-3-deoxy-D-xylonate + H2O (R02429, EC 4.2.1.82). Catalysed by xylonate dehydratase: Ga0080574_TMP482.
D-Xylulose <=> D-Lyxose (R01898, EC 5.3.1.15). Catalysed by D-lyxose ketol-isomerase: Ga0080574_TMP2241.
D-Ribulose 5-phosphate <=> D-Xylulose 5-phosphate (R01529, EC 5.1.3.1). Catalysed by ribulose-phosphate 3-epimerase: Ga0080574_TMP3474.
D-Ribulose <=> D-Ribulose 5-phosphate. ATP + D-Ribulose <=> ADP + D-Ribulose 5-phosphate (R01526, EC 2.7.1.47). Catalysed by D-ribulokinase: Ga0080574_TMP190.
Ribitol <=> D-Ribulose. Ribitol + NAD+ <=> D-Ribulose + NADH + H+ (R01895, EC 1.1.1.56). Catalysed by ribitol 2-dehydrogenase: Ga0080574_TMP191.

The pathway described above: Pentose and glucuronate interconversions - Salipiger abyssi
KEGG pathway paby00040
Class: Metabolism > Carbohydrate metabolism
